Protein sumoylation in Pteropus alecto

Class: Protein modification. Proteins placed by automatic annotation (unreviewed entries).

Other members. Genes: PAL_GLEAN10025716 (L5JQZ1), PAL_GLEAN10023344 (L5K0S7), PAL_GLEAN10017499 (L5K363), PAL_GLEAN10021368 (L5KCN5), PAL_GLEAN10006051 (L5L6Q8)
